Alpha-ribazole biosynthesis in Deinococcus maricopensis DSM 21211

Class: Nucleoside biosynthesis. Proteins placed by automatic annotation (unreviewed entries).

Sub-pathway: alpha-ribazole from 5,6-dimethylbenzimidazole
Step 1 of 2: nicotinate-nucleotide--dimethylbenzimidazole phosphoribosyltransferase (EC 2.4.2.21). Genes: cobT (Deima_2090, E8U9J4)
  5,6-dimethylbenzimidazole + nicotinate beta-D-ribonucleotide = alpha-ribazole 5'-phosphate + nicotinate + H(+) [RHEA:11196]
